MapMan bin: RNA biosynthesis > RNA polymerase II-dependent transcription > pre-initiation complex > TFIId basal transcription regulation complex > TAF12 component
Species: Ostreococcus lucimarinus
Database: MapMan bin assignment (Mercator4 X4, Ensembl Plants 39)
Identifier: 15.3.2.3.12
Parent bin: RNA biosynthesis > RNA polymerase II-dependent transcription > pre-initiation complex > TFIId basal transcription regulation complex

Genes assigned to this bin (1):
- OSTLU_28936 (predicted protein)
